superpathway of phylloquinol biosynthesis

Organism: Eucalyptus grandis
Source: EgrandisCyc enzyme list, placed on PMN pathways by enzyme name (computationally predicted pathway/genome database)

Identifier: PWY-5863
Synonyms: superpathway of phylloquinone biosynthesis
Pathway class: Phylloquinol Biosynthesis
Sub-pathways: geranylgeranyl diphosphate biosynthesis; phytyl diphosphate biosynthesis; 2-carboxy-1,4-naphthoquinol biosynthesis; phylloquinol biosynthesis
Linked pathways: (2E,6E)-farnesyl diphosphate -> trans, trans-farnesyl diphosphate biosynthesis; chorismate -> chorismate biosynthesis I

Summary (from the reference record of this pathway):
General Background: Phylloquinone (vitamin K1, 2-methyl-3-phytyl-1,4-naphthoquinone) acts as the electron transfer cofactor A1 of photosystem I (PS I) in higher plants and cyanobacteria. In non-photosynthetic microbes the very similar compound a menaquinone plays an essential role in several anaerobic electron transport systems [PMID 8626063]. The chemical structure of menaquinone (vitamin K2) exhibits a partly unsaturated side chain consisting most often 7 prenyl units, whereas phylloquinone consists of a mostly saturated phytyl side chain of 4 units [PMID 15686525]. The biosynthesis of phylloquinone was studied in detail in the cyanobacterium Synechocystis sp. PCC 6803 and the genes encoding enzymes of this pathway were identified by comparison with genes encoding enzymes of the menaquinone biosynthetic pathway in Escherichia coli (see menaquinol-8 biosynthesis) [PMID 8626063]. With the isolation and functional confirmation of the homolog genes in Synechocystis encoding for MONOMER-13822, MONOMER-13896 [PMID 10722690], demethylphylloquinol methyltransferase [PMID 11772039], MONOMER-13897 and O-succinylbenzoate synthase, most of the enzymatic steps of the phylloquinone bisoynthesis have been determined and proven to be highly identical with those in the menaquinone biosynthesis. The biosynthesis of certain components of the multienzyme complex PS I (such as phylloquinone) in cyanobacteria and plants have been found to follow analogous routes, including corresponding enzymatic activities, reflecting the phylogenetic origin of PS I in photosynthetic microbes. About this Pathway: The enzymatic steps involved in the biosynthesis of phylloquinone in cyanobacteria and plants are almost identical to the biosynthetic route leading to the microbial complement menaquinone. The discernible step between phylloquinone and menaquinone biosynthesis is the prenylation of 1,4-dihydroxy-2-naphthoate (DHNA). The DHNA phytyltransferase catalyzes the attachment of a C-20 phytyl side chain leading to demethylphylloquinone [PMID 15686525], whereas microbial DHNA prenyltransferases attache a multiprenyl side chain, forming demethylmenaquinones. The length of the side chain varies among different species. It has been found that phylloquinone is not absolutely required for efficient electron transfer in PS I [PMID 10722690]. At least in Synechocystis sp. PCC 6803, benzoquinones such as plastoquinone-9, which usually act as secondary electron acceptors in PS II [PMID 11470786, 15681848], can efficiently replace phylloquinone in the A1-site of PS I as a one-electron cofactor. However, as shown in both Arabidopsis and Synechocystis sp. PCC 6803 mutants, the deficiency of phylloquinone causes distortions in the thylakoid structure of chloroplasts, decreases the content of PS I, and affects the functionality of PS II [PMID 15686525].

Steps:
[geranylgeranyl diphosphate biosynthesis]
1. (2E,6E)-farnesyl diphosphate + 3-methylbut-3-en-1-yl diphosphate => geranylgeranyl diphosphate + diphosphate (EC 2.5.1.29; FARNESYLTRANSTRANSFERASE-RXN)
   enzyme: geranylgeranyl diphosphate synthase, encoded by Eucgr.H01235, Eucgr.H01236, Eucgr.G01806, Eucgr.E03995, Eucgr.F02847, Eucgr.F03219, Eucgr.L03208
[phytyl diphosphate biosynthesis]
2. geranylgeranyl diphosphate + NADPH + H+ => dihydrogeranylgeranyl diphosphate + NADP+ (EC 1.3.1; RXN-7658)
   enzyme: geranylgeranyl diphosphate reductase, encoded by Eucgr.B03789, Eucgr.B00512
3. dihydrogeranylgeranyl diphosphate + NADPH + H+ => tetrahydrogeranylgeranyl diphosphate + NADP+ (EC 1.3.1; RXN-7659)
   enzyme: dihydrogeranylgeranyl diphosphate reductase, encoded by Eucgr.B03789, Eucgr.B00512
4. tetrahydrogeranylgeranyl diphosphate + NADPH + H+ => phytyl diphosphate + NADP+ (EC 1.3.1; RXN-7660)
   enzyme: tetrahydrogeranylgeranyl diphosphate reductase, encoded by Eucgr.B03789, Eucgr.B00512
[2-carboxy-1,4-naphthoquinol biosynthesis]
5. chorismate => isochorismate (EC 5.4.4.2; ISOCHORSYN-RXN)
   enzyme: isochorismate synthase, encoded by Eucgr.B00433
6. H+ + isochorismate + 2-oxoglutarate => (1R,2S,5S,6S)-2-succinyl-5-enolpyruvyl-6-hydroxycyclohex-3-ene-1-carboxylate + CO2 (EC 2.2.1.9; 2.5.1.64-RXN)
   enzyme: 2-succinyl-5-enolpyruvyl-6-hydroxy-3-cyclohexene-1-carboxylate synthase, encoded by Eucgr.G02402, Eucgr.G02401
7. (1R,2S,5S,6S)-2-succinyl-5-enolpyruvyl-6-hydroxycyclohex-3-ene-1-carboxylate => (1R,6R)-6-hydroxy-2-succinylcyclohexa-2,4-diene-1-carboxylate + pyruvate (EC 4.2.99.20; RXN-9310)
   enzyme: (1R,6R)-2-succinyl-6-hydroxy-2,4-cyclohexadiene-1-carboxylate synthase, encoded by Eucgr.G02402, Eucgr.G02401
8. (1R,6R)-6-hydroxy-2-succinylcyclohexa-2,4-diene-1-carboxylate => 2-succinylbenzoate + H2O (EC 4.2.1.113; O-SUCCINYLBENZOATE-COA-SYN-RXN)
   enzyme: o-succinylbenzoate synthase, encoded by Eucgr.G02402, Eucgr.G02401
9. 2-succinylbenzoate + coenzyme A + ATP => 4-(2'-carboxyphenyl)-4-oxobutyryl-CoA + AMP + diphosphate (EC 6.2.1.26; O-SUCCINYLBENZOATE-COA-LIG-RXN)
   no enzyme is linked to this step in the database
10. H+ + 4-(2'-carboxyphenyl)-4-oxobutyryl-CoA => 1,4-dihydroxy-2-naphthoyl-CoA + H2O (EC 4.1.3.36; NAPHTHOATE-SYN-RXN)
   enzyme: 1,4-dihydroxy-2-naphthoyl-CoA synthase, encoded by Eucgr.H02570, Eucgr.H02566
11. 1,4-dihydroxy-2-naphthoyl-CoA + H2O => H+ + 1,4-dihydroxy-2-naphthoate + coenzyme A (EC 3.1.2.28; RXN-9311)
   enzyme: 1,4-dihydroxy-2-naphthoyl-CoA hydrolase, encoded by Eucgr.H04138, Eucgr.G02402, Eucgr.G02401, Eucgr.H04139
[phylloquinol biosynthesis]
12. 1,4-dihydroxy-2-naphthoate + an oxidized electron carrier => 2-carboxy-1,4-naphthoquinone + a reduced two electron carrier (RXN-17066)
   no enzyme is linked to this step in the database
13. 2-carboxy-1,4-naphthoquinone + phytyl diphosphate + H+ => demethylphylloquinone + diphosphate + CO2 (EC 2.5.1.130; RXN-7568)
   enzyme: 1,4-dihydroxy-2-naphthoate phytyltransferase, encoded by Eucgr.G00935, Eucgr.G00932
14. demethylphylloquinone + NADPH + H+ => demethylphylloquinol + NADP+ (EC 1.6.5.12; RXN-17007)
   enzyme: demethylphylloquinone dehydrogenase, encoded by Eucgr.H05078, Eucgr.G02679, Eucgr.J00288
15. S-adenosyl-L-methionine + demethylphylloquinol => phylloquinol + S-adenosyl-L-homocysteine + H+ (EC 2.1.1.329; RXN-7569)
   enzyme: demethylphylloquinol methyltransferase, encoded by Eucgr.H02539, Eucgr.F03342, Eucgr.F01088

Genes (24): Eucgr.H01235, Eucgr.H01236, Eucgr.G01806, Eucgr.E03995, Eucgr.F02847, Eucgr.F03219, Eucgr.L03208, Eucgr.B03789, Eucgr.B00512, Eucgr.B00433, Eucgr.G02402, Eucgr.G02401, Eucgr.H02570, Eucgr.H02566, Eucgr.H04138, Eucgr.H04139, Eucgr.G00935, Eucgr.G00932, Eucgr.H05078, Eucgr.G02679, Eucgr.J00288, Eucgr.H02539, Eucgr.F03342, Eucgr.F01088
